Uracil degradation via oxidative pathway in Actinomadura mexicana

Class: Pyrimidine metabolism. Proteins placed by automatic annotation (unreviewed entries).

Sub-pathway: malonate and urea from uracil
Step 2 of 3: barbiturase (EC 3.5.2.1). Genes: SAMN06265355_105214 (A0A238Y320)
  barbiturate + H2O = 3-oxo-3-ureidopropanoate [RHEA:18653]
